Monobactam biosynthesis - Nocardia seriolae
KEGG pathway nsr00261
Organism: Nocardia seriolae (Prokaryotes > Bacteria > Actinomycetota > Nocardia)
Genes are placed on KEGG's reference pathway by orthology. The organism may not use every step.
Class: Metabolism > Biosynthesis of other secondary metabolites

Reactions
* L-4-Hydroxyphenylglycine + L-Arginine + L-Serine => Nocardicin G. 5 ATP + 3 L-4-Hydroxyphenylglycine + L-Arginine + L-Serine + H2O <=> 5 AMP + 5 Diphosphate + Nocardicin G + L-4-Hydroxyphenylglycyl-L-arginine (R10880). Catalysed by MbtH protein: NS506_01334, NS506_07829.
* L-Aspartate => 4-Phospho-L-aspartate. ATP + L-Aspartate <=> ADP + 4-Phospho-L-aspartate (R00480, EC 2.7.2.4). Catalysed by aspartate kinase: lysC (NS506_00960).
* Sulfate => Adenylyl sulfate. ATP + Sulfate <=> Diphosphate + Adenylyl sulfate (R00529, EC 2.7.7.4). Catalysed by bifunctional enzyme CysN/CysC: NS506_03277; sulfate adenylyltransferase subunit 1: NS506_02863; sulfate adenylyltransferase subunit 2: cysD (NS506_02865), NS506_03276.
* Pyruvate + L-Aspartate 4-semialdehyde => (2S,4S)-4-Hydroxy-2,3,4,5-tetrahydrodipicolinate. L-Aspartate 4-semialdehyde + Pyruvate <=> (2S,4S)-4-Hydroxy-2,3,4,5-tetrahydrodipicolinate + H2O (R10147, EC 4.3.3.7). Catalysed by 4-hydroxy-tetrahydrodipicolinate synthase: dapA (NS506_07453), nanA (NS506_06181).
* (2S,4S)-4-Hydroxy-2,3,4,5-tetrahydrodipicolinate => 2,3,4,5-Tetrahydrodipicolinate. 2,3,4,5-Tetrahydrodipicolinate + NAD+ + H2O <=> (2S,4S)-4-Hydroxy-2,3,4,5-tetrahydrodipicolinate + NADH + H+ (R04198, EC 1.17.1.8). Catalysed by 4-hydroxy-tetrahydrodipicolinate reductase: NS506_06219.
* (2S,4S)-4-Hydroxy-2,3,4,5-tetrahydrodipicolinate => 2,3,4,5-Tetrahydrodipicolinate. 2,3,4,5-Tetrahydrodipicolinate + NADP+ + H2O <=> (2S,4S)-4-Hydroxy-2,3,4,5-tetrahydrodipicolinate + NADPH + H+ (R04199, EC 1.17.1.8). Catalysed by 4-hydroxy-tetrahydrodipicolinate reductase: NS506_06219.

Other genes on the map
* NS506_00961: Aspartate-semialdehyde dehydrogenase [K00133; EC 1.2.1.11]
